EMBL GEMs Streptomyces griseoruber NRRL B 1818: Membrane Metabolism
Organism: Streptomyces griseoruber NRRL B 1818
12 reactions and 3 genes.
The model file names no subsystems; reactions are grouped by the subsystem or pathway that their identifiers have in BiGG, VMH, KEGG or MetaCyc, so a group may be only a fragment of its pathway.

- 3 H+ + (S)-Methylmalonyl-CoA + 2 Nicotinamide adenine dinucleotide phosphate - reduced + Arachidic acid => CO2 + Coenzyme A + H2O + 2 Nicotinamide adenine dinucleotide phosphate + Methyl behenic acid in the cytosol. FASm220, encoded by WP_079061438.1.
- 3 H+ + (S)-Methylmalonyl-CoA + 2 Nicotinamide adenine dinucleotide phosphate - reduced + Methyl behenic acid => CO2 + Coenzyme A + H2O + 2 Nicotinamide adenine dinucleotide phosphate + Dimethyl lignoceric acid in the cytosol. FASm240, encoded by WP_079061438.1.
- 3 H+ + (S)-Methylmalonyl-CoA + 2 Nicotinamide adenine dinucleotide phosphate - reduced + Dimethyl lignoceric acid => CO2 + Coenzyme A + H2O + 2 Nicotinamide adenine dinucleotide phosphate + Tri-methyl hexacosanoate in the cytosol. FASm260, encoded by WP_079061438.1.
- 3 H+ + (S)-Methylmalonyl-CoA + 2 Nicotinamide adenine dinucleotide phosphate - reduced + Tri-methyl hexacosanoate => CO2 + Coenzyme A + H2O + 2 Nicotinamide adenine dinucleotide phosphate + Tetra-methyl octacosanoate in the cytosol. FASm280, encoded by WP_079061438.1.
- 2 H+ + 2 Tetra-methyl octacosanoate + Phthiocerol A => 2 H2O + Phthiocerol dimycocerosate A (Mtb) in the cytosol. PDIMAS, encoded by WP_079061680.1.
- Acyl carrier protein + Arachidyl coenzyme A <=> Coenzyme A + Eicosanoyl-ACP (n-C20:0) in the cytosol. ARACHTA, no gene assigned.
- 14 H+ + 2 Malonyl-CoA + 2 (S)-Methylmalonyl-CoA + 10 Nicotinamide adenine dinucleotide phosphate - reduced + Eicosanoyl-ACP (n-C20:0) => 2 CO2 + 4 Coenzyme A + 5 H2O + 10 Nicotinamide adenine dinucleotide phosphate + Phthiocerol precursor bound ACP in the cytosol. PREPTHS, no gene assigned.
- H2O + Phthiocerol precursor bound ACP => Acyl carrier protein + H+ + Phthiocerol precursor in the cytosol. PREPHACPH, encoded by WP_055638640.1.
- Acyl carrier protein + Phthiocerol precursor bound coenzyme A <=> Coenzyme A + Phthiocerol precursor bound ACP in the cytosol. PREPTTA, no gene assigned.
- ATP + Coenzyme A + Phthiocerol precursor => AMP + Diphosphate + Phthiocerol precursor bound coenzyme A in the cytosol. FACOALPREPH, encoded by WP_079061680.1.
- H+ + Phthiocerol precursor => CO2 + Phthiodolone in the cytosol. PHTHDLS, no gene assigned.
- S-Adenosyl-L-methionine + Nicotinamide adenine dinucleotide phosphate - reduced + Phthiodolone => S-Adenosyl-L-homocysteine + Nicotinamide adenine dinucleotide phosphate + Phthiocerol A in the cytosol. PHTHS, no gene assigned.